EMBL GEMs Pseudomonas fuscovaginae LMG 2158: Transport, Inner Membrane (part 1 of 2)
Organism: Pseudomonas fuscovaginae LMG 2158
165 reactions and 173 genes.
The model file names no subsystems; reactions are grouped by the subsystem or pathway that their identifiers have in BiGG, VMH, KEGG or MetaCyc, so a group may be only a fragment of its pathway.

- 1,2-Diacyl-sn-glycerol (dihexadec-9-enoyl, n-C16:1) [periplasm] -> 1,2-Diacyl-sn-glycerol (dihexadec-9-enoyl, n-C16:1) [cytosol]. 1,2 diacylglycerol transport via flipping (periplasm to cytoplasm, n-C16:1), no gene assigned.
- 2-Acyl-sn-glycero-3-phosphoethanolamine (n-C12:0) [periplasm] -> 2-Acyl-sn-glycero-3-phosphoethanolamine (n-C12:0) [cytosol]. 2-Acyl-sn-glycero-3-phosphoethanolamine (n-C12:0) transporter via facilitated diffusion (periplasm), no gene assigned.
- 2-Acyl-sn-glycero-3-phosphoethanolamine (n-C14:1) [periplasm] -> 2-Acyl-sn-glycero-3-phosphoethanolamine (n-C14:1) [cytosol]. 2-Acyl-sn-glycero-3-phosphoethanolamine (n-C14:1) transporter via facilitated diffusion (periplasm), no gene assigned.
- 2-Acyl-sn-glycero-3-phosphoglycerol (n-C14:0) [periplasm] -> 2-Acyl-sn-glycero-3-phosphoglycerol (n-C14:0) [cytosol]. 2-Acyl-sn-glycero-3-phosphoglycerol (n-C14:0) transporter via facilitated diffusion (periplasm), no gene assigned.
- H+ [periplasm] + 3,4-Dihydroxybenzoate [periplasm] <-> H+ [cytosol] + 3,4-Dihydroxybenzoate [cytosol]. 3,4DHBZ1t LPAREN pp RPAREN, encoded by WP_019362766.1.
- 3,4-Dihydroxy-trans-cinnamate [periplasm] <-> 3,4-Dihydroxy-trans-cinnamate [cytosol]. DHCINM transport via diffusion   periplasm, no gene assigned.
- Sodium [periplasm] + 3-Methylbutanoic acid [periplasm] -> Sodium [cytosol] + 3-Methylbutanoic acid [cytosol]. Na+/Isovalerate symport (periplasm), no gene assigned.
- H+ [periplasm] + 3-Oxoadipate [periplasm] <-> H+ [cytosol] + 3-Oxoadipate [cytosol]. 3OXOADPt LPAREN pp RPAREN, encoded by WP_010449475.1.
- 4-Aminobutanoate [periplasm] + H+ [periplasm] -> 4-Aminobutanoate [cytosol] + H+ [cytosol]. 4-aminobutyrate transport in via proton symport (periplasm), encoded by WP_019360410.1 or gabP [WP_019362399_1].
- Acetate [periplasm] + H+ [periplasm] <-> Acetate [cytosol] + H+ [cytosol]. Acetate reversible transport via proton symport (periplasm), encoded by BLU37_RS14015 [WP_010447957_1].
- Acetate [periplasm] + Sodium [periplasm] <-> Acetate [cytosol] + Sodium [cytosol]. Na+/Acetate symport (periplasm), encoded by WP_019360363.1.
- Adenine [periplasm] + H+ [periplasm] <-> Adenine [cytosol] + H+ [cytosol]. Adenine transport via proton symport (reversible) (periplasm), encoded by WP_010443691.1 or WP_010448489.1 or WP_010449818.1.
- 2-Oxoglutarate [periplasm] + H+ [periplasm] <-> 2-Oxoglutarate [cytosol] + H+ [cytosol]. 2-oxoglutarate reversible transport via symport (periplasm), encoded by WP_019362125.1 or WP_081354523.1.
- ATP [cytosol] + H2O [cytosol] + D-Alanyl-D-alanine [periplasm] -> ADP [cytosol] + D-Alanyl-D-alanine [cytosol] + H+ [cytosol] + Phosphate [cytosol]. D-alanyl-D-alanine (DalaDala) transport via ABC system (periplasm), encoded by (uvrA [WP_010443908_1] and WP_010452420.1 and WP_019360594.1 and WP_019360595.1 and WP_029530789.1) or (BLU37_RS02740 [WP_010451945_1] and WP_010451949.1 and BLU37_RS02725 [WP_010451951_1] and WP_019362281.1 and WP_026007667.1) or (WP_010452420.1 and WP_019360594.1 and WP_019360595.1 and WP_029530789.1 and WP_081354479.1).
- L-Alanine [periplasm] + Sodium [periplasm] -> L-Alanine [cytosol] + Sodium [cytosol]. L-alanine transport in via sodium symport (periplasm), encoded by WP_019362566.1.
- Allantoin [periplasm] + H+ [periplasm] <-> Allantoin [cytosol] + H+ [cytosol]. Allantoin transport in via proton symport (periplasm), encoded by WP_019360834.1.
- ATP [cytosol] + H2O [cytosol] + L-Aspartate [periplasm] -> ADP [cytosol] + L-Aspartate [cytosol] + H+ [cytosol] + Phosphate [cytosol]. L-aspartate transport via ABC system (periplasm) (EC 3.6.3.21), encoded by (WP_010444387.1 and WP_010444390.1 and WP_010444392.1 and BLU37_RS12635 [WP_010444394_1]) or (WP_010450335.1 and BLU37_RS13005 [WP_010450339_1] and WP_010450341.1 and WP_019360120.1).
- L-Aspartate [periplasm] + 2 H+ [periplasm] -> L-Aspartate [cytosol] + 2 H+ [cytosol]. Aspartate transport via proton symport (2 H) (periplasm), encoded by BLU37_RS14015 [WP_010447957_1] or WP_010450936.1.
- L-Aspartate [periplasm] + H+ [periplasm] -> L-Aspartate [cytosol] + H+ [cytosol]. L-aspartate transport in via proton symport (periplasm), encoded by WP_010451716.1.
- ATP [cytosol] + H2O [cytosol] + Butanesulfonate [periplasm] -> ADP [cytosol] + Butanesulfonate [cytosol] + H+ [cytosol] + Phosphate [cytosol]. Butanesulfonate transport via ABC system (periplasm), encoded by (WP_010448442.1 and WP_019362336.1 and WP_081354304.1) or (WP_019361485.1 and WP_019362336.1 and WP_081354304.1).
- Butyrate (n-C4:0) [periplasm] + H+ [periplasm] <-> Butyrate (n-C4:0) [cytosol] + H+ [cytosol]. Butyrate transport via proton symport, reversible (periplasm), no gene assigned.
- H+ [periplasm] + Benzaldehyde [periplasm] -> H+ [cytosol] + Benzaldehyde [cytosol]. Benzaldehyde transport in via proton symport (periplasm), no gene assigned.
- H+ [periplasm] + Benzoate [periplasm] -> H+ [cytosol] + Benzoate [cytosol]. Benzoate transport in via proton symport (periplasm), encoded by BLU37_RS14015 [WP_010447957_1] or WP_081354590.1.
- ATP [cytosol] + H2O [cytosol] + Cys-Gly [periplasm] -> ADP [cytosol] + Cys-Gly [cytosol] + H+ [cytosol] + Phosphate [cytosol]. L-Cysteinylglycine (Cys-Gly) transport via ABC system (periplasm), encoded by BLU37_RS02740 [WP_010451945_1] and WP_010451949.1 and BLU37_RS02725 [WP_010451951_1] and WP_019362281.1 and WP_026007667.1.
- ATP [cytosol] + H2O [cytosol] + Choline [periplasm] -> ADP [cytosol] + Choline [cytosol] + H+ [cytosol] + Phosphate [cytosol]. Choline transport via ABC system (periplasm), encoded by (BLU37_RS02770 [WP_010451931_1] and BLU37_RS02765 [WP_010451933_1] and WP_010451935.1) or (BLU37_RS02770 [WP_010451931_1] and WP_010451935.1 and WP_010451937.1).
- Choline [periplasm] + H+ [periplasm] -> Choline [cytosol] + H+ [cytosol]. Choline transport via proton symport (periplasm), encoded by WP_019360915.1.
- Citrate [periplasm] + H+ [periplasm] -> Citrate [cytosol] + H+ [cytosol]. CITt kt, encoded by WP_010444664.1 or BLU37_RS06760 [WP_010451733_1] or WP_081354619.1.
- CO2 [periplasm] <-> CO2 [cytosol]. CO2 transporter via diffusion (periplasm), spontaneous (no gene).
- Coniferol [periplasm] <-> Coniferol [cytosol]. Conyferyl alcohol transport via diffusion   periplasm, no gene assigned.
- ATP [cytosol] + H2O [cytosol] + L-Carnitine [periplasm] -> ADP [cytosol] + L-Carnitine [cytosol] + H+ [cytosol] + Phosphate [cytosol]. L-carnitine transport via ABC system (periplasm), encoded by (BLU37_RS22080 [WP_010445717_1] and BLU37_RS05435 [WP_010453555_1] and BLU37_RS05430 [WP_010453557_1]) or (BLU37_RS02770 [WP_010451931_1] and BLU37_RS02765 [WP_010451933_1] and WP_010451935.1) or (BLU37_RS02770 [WP_010451931_1] and WP_010451935.1 and WP_010451937.1) or (BLU37_RS05440 [WP_010453553_1] and BLU37_RS05435 [WP_010453555_1] and BLU37_RS05430 [WP_010453557_1]).
- L-Carnitine [periplasm] + H+ [periplasm] <-> L-Carnitine [cytosol] + H+ [cytosol]. L-carnitine outward transport (H+ antiport), encoded by WP_019361115.1 or WP_081354285.1 or WP_081354619.1.
- ATP [cytosol] + H2O [cytosol] + D-Carnitine [periplasm] -> ADP [cytosol] + D-Carnitine [cytosol] + H+ [cytosol] + Phosphate [cytosol]. D-carnitine transport via ABC system (periplasm), encoded by (BLU37_RS22080 [WP_010445717_1] and BLU37_RS05435 [WP_010453555_1] and BLU37_RS05430 [WP_010453557_1]) or (BLU37_RS05440 [WP_010453553_1] and BLU37_RS05435 [WP_010453555_1] and BLU37_RS05430 [WP_010453557_1]).
- D-Carnitine [periplasm] + H+ [periplasm] <-> D-Carnitine [cytosol] + H+ [cytosol]. D-carnitine outward transport (H+ antiport), encoded by WP_019361115.1 or WP_081354285.1 or WP_081354619.1.
- Cytosine [periplasm] + H+ [periplasm] -> Cytosine [cytosol] + H+ [cytosol]. Cytosine transport in via proton symport (periplasm), encoded by WP_019360648.1.
- ATP [cytosol] + H2O [cytosol] + Crotonobetaine [periplasm] -> ADP [cytosol] + Crotonobetaine [cytosol] + H+ [cytosol] + Phosphate [cytosol]. Crotonobetaine transport via ABC system (periplasm), encoded by (BLU37_RS22080 [WP_010445717_1] and BLU37_RS05435 [WP_010453555_1] and BLU37_RS05430 [WP_010453557_1]) or (BLU37_RS05440 [WP_010453553_1] and BLU37_RS05435 [WP_010453555_1] and BLU37_RS05430 [WP_010453557_1]).
- Crotonobetaine [periplasm] + H+ [periplasm] <-> Crotonobetaine [cytosol] + H+ [cytosol]. Cronobetaine outward transport (H+ antiport), encoded by WP_019361115.1 or WP_081354285.1 or WP_081354619.1.
- H+ [periplasm] + D-Lactate [periplasm] <-> H+ [cytosol] + D-Lactate [cytosol]. D-lactate transport via proton symport (periplasm), encoded by WP_010447284.1 or WP_010447953.1.
- ATP [cytosol] + H2O [cytosol] + Ethanesulfonate [periplasm] -> ADP [cytosol] + Ethanesulfonate [cytosol] + H+ [cytosol] + Phosphate [cytosol]. Ethanesulfonate transport via ABC system (periplasm), encoded by (WP_010448442.1 and WP_019362336.1 and WP_081354304.1) or (ssuB [WP_010453298_1] and WP_019362441.1 and WP_019362443.1) or (WP_019361058.1 and WP_019362448.1 and tauB [WP_029531097_1]) or (WP_019361485.1 and WP_019362336.1 and WP_081354304.1).
- Ethanol [periplasm] <-> Ethanol [cytosol]. Ethanol reversible transport via diffusion (periplasm), spontaneous (no gene).
- GTP [cytosol] + H2O [cytosol] + Fe2+ [periplasm] -> Fe2+ [cytosol] + GDP [cytosol] + H+ [cytosol] + Phosphate [cytosol]. Iron (II) transport via ABC system (GTP) (periplasm), encoded by WP_081354321.1.
- GTP [cytosol] + H2O [cytosol] + Fe3+ [periplasm] -> Fe3+ [cytosol] + GDP [cytosol] + H+ [cytosol] + Phosphate [cytosol]. Iron (III) transport via ABC system (GTP) (periplasm), encoded by WP_081354321.1.
- ATP [cytosol] + Enterochelin [cytosol] + H2O [cytosol] -> ADP [cytosol] + H+ [cytosol] + Phosphate [cytosol] + Enterochelin [periplasm]. Enterochelin transport2 via ABC system periplasm, encoded by WP_081354528.1.
- Enterochelin [cytosol] + H+ [periplasm] -> H+ [cytosol] + Enterochelin [periplasm]. Enterochelin transport (secretion), encoded by WP_010448491.1.
- Fumarate [periplasm] + 2 H+ [periplasm] -> Fumarate [cytosol] + 2 H+ [cytosol]. Fumarate transport via proton symport (2 H) (periplasm), encoded by BLU37_RS14015 [WP_010447957_1] or WP_010450936.1.
- D-Galactonate [periplasm] + H+ [periplasm] -> D-Galactonate [cytosol] + H+ [cytosol]. D-galactonate transport via proton symport (periplasm), encoded by WP_019361418.1.
- D-Galactarate [periplasm] + H+ [periplasm] <-> D-Galactarate [cytosol] + H+ [cytosol]. D-galactarte transport via proton symport, reversible (periplasm), encoded by WP_026007665.1.
- D-Galacturonate [periplasm] + H+ [periplasm] <-> D-Galacturonate [cytosol] + H+ [cytosol]. D-galacturonate transport via proton symport, reversible (periplasm), encoded by WP_010448115.1 or WP_019361422.1.
- ATP [cytosol] + H2O [cytosol] + D-Glucose [periplasm] -> ADP [cytosol] + D-Glucose [cytosol] + H+ [cytosol] + Phosphate [cytosol]. D-glucose transport via ABC system (periplasm) (EC 3.6.3.17), encoded by WP_010448685.1 and WP_010448686.1 and BLU37_RS13485 [WP_010448688_1] and BLU37_RS13480 [WP_010448691_1].
- D-Gluconate [periplasm] + H+ [periplasm] <-> D-Gluconate [cytosol] + H+ [cytosol]. D-gluconate transport via proton symport, reversible (periplasm), encoded by WP_019361031.1 or WP_019363337.1 or BLU37_RS13620 [WP_081354358_1].
- D-Glucarate [periplasm] + H+ [periplasm] <-> D-Glucarate [cytosol] + H+ [cytosol]. D-glucarate transport via proton symport, reversible (periplasm), encoded by WP_026007665.1.
- D-Glucuronate [periplasm] + H+ [periplasm] <-> D-Glucuronate [cytosol] + H+ [cytosol]. D-glucuronate transport via proton symport, reversible (periplasm), encoded by WP_010448115.1 or WP_019361422.1.
- ATP [cytosol] + H2O [cytosol] + L-Glutamine [periplasm] -> ADP [cytosol] + L-Glutamine [cytosol] + H+ [cytosol] + Phosphate [cytosol]. L-glutamine transport via ABC system (periplasm) (EC 3.6.3.21), encoded by (BLU37_RS25310 [WP_010446620_1] and WP_019362846.1) or (WP_010446157.1 and glnP [WP_010446158_1] and WP_019362357.1).
- ATP [cytosol] + H2O [cytosol] + L-Glutamate [periplasm] -> ADP [cytosol] + L-Glutamate [cytosol] + H+ [cytosol] + Phosphate [cytosol]. L-glutamate transport via ABC system (periplasm) (EC 3.6.3.21), encoded by (WP_010444387.1 and WP_010444390.1 and WP_010444392.1 and BLU37_RS12635 [WP_010444394_1]) or (WP_010450335.1 and BLU37_RS13005 [WP_010450339_1] and WP_010450341.1 and WP_019360120.1).
- L-Glutamate [periplasm] + H+ [periplasm] <-> L-Glutamate [cytosol] + H+ [cytosol]. L-glutamate transport via proton symport, reversible (periplasm), encoded by WP_010451716.1.
- D-Glyceraldehyde [periplasm] <-> D-Glyceraldehyde [cytosol]. Glyceraldehyde facilitated diffusion (periplasm), encoded by WP_010445049.1.
- ATP [cytosol] + H2O [cytosol] + Glycine betaine [periplasm] -> ADP [cytosol] + Glycine betaine [cytosol] + H+ [cytosol] + Phosphate [cytosol]. Glycine betaine transport via ABC system (periplasm), encoded by (choW [WP_010444811_1] and WP_010444812.1 and WP_019360913.1) or (BLU37_RS02770 [WP_010451931_1] and BLU37_RS02765 [WP_010451933_1] and WP_010451935.1) or (BLU37_RS02770 [WP_010451931_1] and WP_010451935.1 and WP_010451937.1).
- Glycine betaine [periplasm] + H+ [periplasm] -> Glycine betaine [cytosol] + H+ [cytosol]. Glycine betaine transport via proton symport (periplasm), encoded by WP_019361115.1 or WP_081354619.1.
- Phosphate [cytosol] + Glycerol 3-phosphate [periplasm] -> Glycerol 3-phosphate [cytosol] + Phosphate [periplasm]. Glycerol-3-phosphate : phosphate antiporter (periplasm), encoded by WP_019360265.1.
- (R)-Glycerate [periplasm] + H+ [periplasm] <-> (R)-Glycerate [cytosol] + H+ [cytosol]. D-glycerate transport via proton symport, reversible (periplasm), encoded by WP_026007665.1.
- Glycolate [periplasm] + H+ [periplasm] <-> Glycolate [cytosol] + H+ [cytosol]. Glycolate transport via proton symport, reversible (periplasm), encoded by WP_010447284.1 or WP_010447953.1.
- Glycolate [periplasm] + Sodium [periplasm] -> Glycolate [cytosol] + Sodium [cytosol]. Glycolate transport via sodium symport (periplasm), encoded by WP_019360363.1.
- Glycerol [cytosol] <-> Glycerol [periplasm]. Glycerol transport via channel (periplasm), encoded by WP_010445049.1 (can also be spontaneous).
- Glycine [periplasm] + Sodium [periplasm] -> Glycine [cytosol] + Sodium [cytosol]. Glycine transport in via sodium symport (periplasm), encoded by WP_019362566.1.
- Guanine [periplasm] + H+ [periplasm] -> Guanine [cytosol] + H+ [cytosol]. Guanine transport in via proton symport (periplasm), encoded by WP_010443691.1.
- H2O [periplasm] <-> H2O [cytosol]. H2O transport via diffusion (periplasm), spontaneous (no gene).
- H2 [periplasm] <-> H2 [cytosol]. Hydrogen transport diffusion (periplasm), spontaneous (no gene).
- H+ [periplasm] + Hexanoate (n-C6:0) [periplasm] <-> H+ [cytosol] + Hexanoate (n-C6:0) [cytosol]. Hexanoate transport via proton symport, reversible (periplasm), no gene assigned.
- ATP [cytosol] + H2O [cytosol] + L-Histidine [periplasm] -> ADP [cytosol] + H+ [cytosol] + L-Histidine [cytosol] + Phosphate [cytosol]. L-histidine transport via ABC system (periplasm) (EC 3.6.3.21), encoded by (BLU37_RS25310 [WP_010446620_1] and WP_019362846.1) or (WP_010444387.1 and WP_010444390.1 and WP_010444392.1 and BLU37_RS12635 [WP_010444394_1]) or (BLU37_RS03845 [WP_010448825_1] and BLU37_RS13195 [WP_010450550_1] and WP_029532618.1 and BLU37_RS13180 [WP_029532620_1]) or (WP_010450548.1 and BLU37_RS13195 [WP_010450550_1] and WP_029532618.1 and BLU37_RS13180 [WP_029532620_1]).
- H+ [periplasm] + Isocitrate [periplasm] <-> H+ [cytosol] + Isocitrate [cytosol]. ICITt kt, encoded by WP_010444664.1 or BLU37_RS06760 [WP_010451733_1] or WP_081354619.1.
- ATP [cytosol] + H2O [cytosol] + L-Isoleucine [periplasm] -> ADP [cytosol] + H+ [cytosol] + L-Isoleucine [cytosol] + Phosphate [cytosol]. L-isoleucine transport via ABC system (periplasm), encoded by (WP_010444387.1 and WP_010444390.1 and WP_010444392.1 and BLU37_RS12635 [WP_010444394_1]) or (BLU37_RS04470 [WP_010444993_1] and BLU37_RS04465 [WP_010444996_1] and BLU37_RS04455 [WP_010445000_1] and WP_010445001.1 and WP_029530200.1) or (WP_010451301.1 and BLU37_RS00400 [WP_010451308_1] and livH [WP_010451310_1] and WP_019363699.1 and WP_029530970.1).
- H+ [periplasm] + L-Isoleucine [periplasm] <-> H+ [cytosol] + L-Isoleucine [cytosol]. L-isoleucine reversible transport via proton symport (periplasm), encoded by WP_010449062.1.
- ATP [cytosol] + H2O [cytosol] + Isethionic acid [periplasm] -> ADP [cytosol] + H+ [cytosol] + Isethionic acid [cytosol] + Phosphate [cytosol]. Isethionate transport via ABC system (periplasm), encoded by (WP_010448442.1 and WP_019362336.1 and WP_081354304.1) or (ssuB [WP_010453298_1] and WP_019362441.1 and WP_019362443.1) or (WP_019361058.1 and WP_019362448.1 and tauB [WP_029531097_1]) or (WP_019361485.1 and WP_019362336.1 and WP_081354304.1).
- Lactose [cytosol] + H+ [periplasm] -> H+ [cytosol] + Lactose [periplasm]. Lactose transport via proton aniport (periplasm), encoded by WP_019360593.1.
- ATP [cytosol] + H2O [cytosol] + L-Leucine [periplasm] -> ADP [cytosol] + H+ [cytosol] + L-Leucine [cytosol] + Phosphate [cytosol]. L-leucine transport via ABC system (periplasm), encoded by (WP_010444387.1 and WP_010444390.1 and WP_010444392.1 and BLU37_RS12635 [WP_010444394_1]) or (BLU37_RS04470 [WP_010444993_1] and BLU37_RS04465 [WP_010444996_1] and BLU37_RS04455 [WP_010445000_1] and WP_010445001.1 and WP_029530200.1) or (WP_010451301.1 and BLU37_RS00400 [WP_010451308_1] and livH [WP_010451310_1] and WP_019363699.1 and WP_029530970.1).
- H+ [periplasm] + L-Leucine [periplasm] <-> H+ [cytosol] + L-Leucine [cytosol]. L-leucine reversible transport via proton symport (periplasm), encoded by WP_010449062.1.
- H+ [periplasm] + L-Lactate [periplasm] <-> H+ [cytosol] + L-Lactate [cytosol]. L-lactate reversible transport via proton symport (periplasm), encoded by WP_010447284.1 or WP_010447953.1.
- 2 H+ [periplasm] + D-Malate [periplasm] -> 2 H+ [cytosol] + D-Malate [cytosol]. D-Malate transport via proton symport (2 H) (periplasm), encoded by WP_010450936.1.
- 2 H+ [periplasm] + L-Malate [periplasm] -> 2 H+ [cytosol] + L-Malate [cytosol]. Malate transport via proton symport (2 H) (periplasm), encoded by BLU37_RS14015 [WP_010447957_1] or WP_010450936.1.
- ATP [cytosol] + H2O [cytosol] + Maltose [periplasm] -> ADP [cytosol] + H+ [cytosol] + Maltose [cytosol] + Phosphate [cytosol]. Maltose transport via ABC system (periplasm) (EC 3.6.3.19), no gene assigned.
- ATP [cytosol] + H2O [cytosol] + Maltohexaose [periplasm] -> ADP [cytosol] + H+ [cytosol] + Maltohexaose [cytosol] + Phosphate [cytosol]. Maltohexaose transport via ABC system (periplasm), no gene assigned.
- ATP [cytosol] + H2O [cytosol] + Maltotriose [periplasm] -> ADP [cytosol] + H+ [cytosol] + Maltotriose [cytosol] + Phosphate [cytosol]. Maltotriose transport via ABC system (periplasm) (EC 3.6.3), no gene assigned.
- Methanol [periplasm] <-> Methanol [cytosol]. Methanol reversible transport via diffusion (periplasm), spontaneous (no gene).
- ATP [cytosol] + H2O [cytosol] + L-Methionine [periplasm] -> ADP [cytosol] + H+ [cytosol] + L-Methionine [cytosol] + Phosphate [cytosol]. L-methionine transport via ABC system (periplasm), encoded by (WP_010453260.1 and WP_019362629.1) or (BLU37_RS06930 [WP_010447467_1] and WP_010453260.1 and WP_019362629.1) or (WP_010444387.1 and WP_010444390.1 and WP_010444392.1 and BLU37_RS12635 [WP_010444394_1]).
- ATP [cytosol] + H2O [cytosol] + Methanesulfonate [periplasm] -> ADP [cytosol] + H+ [cytosol] + Methanesulfonate [cytosol] + Phosphate [cytosol]. Methanesulfonate transport via ABC system (periplasm), encoded by (WP_010448442.1 and WP_019362336.1 and WP_081354304.1) or (ssuB [WP_010453298_1] and WP_019362441.1 and WP_019362443.1) or (WP_019361058.1 and WP_019362448.1 and tauB [WP_029531097_1]) or (WP_019361485.1 and WP_019362336.1 and WP_081354304.1).
- Potassium [cytosol] + Ammonium [periplasm] -> Ammonium [cytosol] + Potassium [periplasm]. Ammonium transport out via K+ antiport (periplasm), encoded by WP_010447016.1.
- ATP [cytosol] + H2O [cytosol] + Nitrate [periplasm] -> ADP [cytosol] + H+ [cytosol] + Nitrate [cytosol] + Phosphate [cytosol]. Nitrate transport via ABC system (periplasm) (EC 3.6.3.26), encoded by WP_010448939.1 and WP_019362335.1.
- 2 H+ [periplasm] + Oxaloacetate [periplasm] -> 2 H+ [cytosol] + Oxaloacetate [cytosol]. Oxaloacetate transport via proton symport 2 H  periplasm, encoded by WP_010450936.1 or WP_029531013.1.
- 2 H+ [periplasm] + Orotate [periplasm] -> 2 H+ [cytosol] + Orotate [cytosol]. Orotate transport via proton symport (2 H) (periplasm), encoded by WP_010450936.1.
- Formate [cytosol] + Oxalate [periplasm] <-> Oxalate [cytosol] + Formate [periplasm]. Oxalate:Formate antiporter (periplasm), no gene assigned.
- ATP [cytosol] + H2O [cytosol] + 1,2-didodecanoyl-sn-glycerol 3-phosphate [cytosol] -> ADP [cytosol] + H+ [cytosol] + Phosphate [cytosol] + 1,2-didodecanoyl-sn-glycerol 3-phosphate [periplasm]. Phosphatidate transport via ABC system (n-C12:0, periplasm), encoded by WP_026007487.1 or WP_081354429.1.
- ATP [cytosol] + H2O [cytosol] + 1,2-ditetradecanoyl-sn-glycerol 3-phosphate [cytosol] -> ADP [cytosol] + H+ [cytosol] + Phosphate [cytosol] + 1,2-ditetradecanoyl-sn-glycerol 3-phosphate [periplasm]. Phosphatidate transport via ABC system (n-C14:0, periplasm), encoded by WP_026007487.1 or WP_081354429.1.
- ATP [cytosol] + H2O [cytosol] + 1,2-ditetradec-7-enoyl-sn-glycerol 3-phosphate [cytosol] -> ADP [cytosol] + H+ [cytosol] + Phosphate [cytosol] + 1,2-ditetradec-7-enoyl-sn-glycerol 3-phosphate [periplasm]. Phosphatidate transport via ABC system (n-C14:1, periplasm), encoded by WP_026007487.1 or WP_081354429.1.